Glycerophospholipid metabolism in Streptantibioticus cattleyicolor NRRL 8057 = DSM 46488

Class: Membrane lipid metabolism. Proteins placed by automatic annotation (unreviewed entries).

Member: glycerol-3-phosphate dehydrogenase [NAD(P)(+)] (EC 1.1.1.94); glycerol-3-phosphate dehydrogenase (NAD(+)) (EC 1.1.1.8). Genes: gpsA (SCATT_43820, F8JSM4)
  sn-glycerol 3-phosphate + NAD(+) = dihydroxyacetone phosphate + NADH + H(+) [RHEA:11092]
  sn-glycerol 3-phosphate + NADP(+) = dihydroxyacetone phosphate + NADPH + H(+) [RHEA:11096]
